# Basal transcription factors - Budorcas taxicolor (takin)
KEGG pathway btax03022
Organism: Budorcas taxicolor (takin) (Eukaryotes > Animals > Mammals > Artiodactyla)
The steps and any description are KEGG's general ones. This genome's genes are matched to them by orthology.
Class: Genetic Information Processing > Transcription

## Genes
- CDK7 (128066118): cyclin-dependent kinase 7 [K02202; EC 2.7.11.22, 2.7.11.23]
- TBP (128053226): TATA-box-binding protein [K03120]
- TBPL1 (128053400): TATA box-binding protein-like 1 [K03120]
- TBPL2 (128054498): TATA box-binding protein-like 2 [K03120]
- 128056585: TATA-box-binding protein-like [K03120]
- GTF2I (128061740): general transcription factor II-I [K03121]
- GTF2A1 (128054353): transcription initiation factor TFIIA large subunit [K03122]
- GTF2A2 (128053975): transcription initiation factor TFIIA small subunit [K03123]
- GTF2B (128045095): transcription initiation factor TFIIB [K03124]
- TAF1 (128069724): transcription initiation factor TFIID subunit 1 [K03125; EC 2.3.1.48, 2.7.11.1]
- TAF12 (128066368): transcription initiation factor TFIID subunit 12 [K03126]
- TAF13 (128045262): transcription initiation factor TFIID subunit 13 [K03127]
- TAF2 (128059245): transcription initiation factor TFIID subunit 2 isoform X1 [K03128]
- TAF4 (128058364): transcription initiation factor TFIID subunit 4 [K03129]
- TAF4B (128067479): transcription initiation factor TFIID subunit 4B [K03129]
- TAF5L (128047615): TAF5-like RNA polymerase II p300\/CBP-associated factor-associated factor 65 kDa subunit 5L isoform X1 [K03130]
- TAF5 (128067915): transcription initiation factor TFIID subunit 5 [K03130]
- 128070057: TAF5-like RNA polymerase II p300\/CBP-associated factor-associated factor 65 kDa subunit 5L [K03130]
- TAF6 (128043914): transcription initiation factor TFIID subunit 6 [K03131]
- TAF6L (128069051): TAF6-like RNA polymerase II p300\/CBP-associated factor-associated factor 65 kDa subunit 6L [K03131]
- TAF7 (128050775): transcription initiation factor TFIID subunit 7 [K03132]
- TAF7L (128070394): transcription initiation factor TFIID subunit 7-like [K03132]
- TAF9B (128070197): transcription initiation factor TFIID subunit 9B [K03133]
- TAF10 (128061037): transcription initiation factor TFIID subunit 10 [K03134]
- TAF11 (128056045): transcription initiation factor TFIID subunit 11 [K03135]
- 128066774: transcription initiation factor TFIID subunit 11 [K03135]
- GTF2E1 (128049496): transcription initiation factor TFIIE subunit alpha [K03136]
- GTF2E2 (128068231): transcription initiation factor TFIIE subunit beta [K03137]
- GTF2F1 (128050573): transcription initiation factor TFIIF subunit alpha [K03138]
- 128045504: transcription initiation factor TFIIF subunit beta [K03139; EC 5.6.2.-]
- GTF2F2 (128057637): transcription initiation factor TFIIF subunit beta [K03139; EC 5.6.2.-]
- GTF2H1 (128068825): transcription initiation factor TFIIH subunit 1 [K03141]
- 128065997: transcription initiation factor TFIIH subunit 2 [K03142]
- GTF2H3 (128062400): transcription initiation factor TFIIH subunit 3 [K03143]
- GTF2H4 (128055302): transcription initiation factor TFIIH subunit 4 [K03144]
- CCNH (128051786): cyclin-H isoform X1 [K06634]
- MNAT1 (128054142): CDK-activating kinase assembly factor MAT1 [K10842]
- ERCC3 (128064061): general transcription and DNA repair factor IIH helicase subunit XPB isoform X1 [K10843; EC 5.6.2.4]
- ERCC2 (128063814): general transcription and DNA repair factor IIH helicase subunit XPD [K10844; EC 5.6.2.3]
- 128065970: transcription initiation factor TFIID subunit 9 [K14535]
- 128055909: transcription initiation factor TFIID subunit 8 [K14649]
- TAF3 (128058315): transcription initiation factor TFIID subunit 3 [K14650]
- TAF15 (128064790): TATA-binding protein-associated factor 2N [K14651]
- 128070209: LOW QUALITY PROTEIN: TATA-binding protein-associated factor 2N-like [K14651]
